Glycerol degradation via glycerol kinase pathway in Pigmentiphaga litoralis

Class: Polyol metabolism. Proteins placed by automatic annotation (unreviewed entries).

Sub-pathway: sn-glycerol 3-phosphate from glycerol
Step 1 of 1: glycerol kinase (EC 2.7.1.30). Genes: glpK (FHW18_001372, A0A7Y9ISE2)
  glycerol + ATP = sn-glycerol 3-phosphate + ADP + H(+) [RHEA:21644]
